Biotin biosynthesis in Rheinheimera pacifica

Class: Cofactor biosynthesis. Proteins placed by automatic annotation (unreviewed entries).

Sub-pathway: 7,8-diaminononanoate from 8-amino-7-oxononanoate (SAM route)
Step 1 of 1: adenosylmethionine--8-amino-7-oxononanoate transaminase (EC 2.6.1.62). Genes: bioA (SAMN05660691_02507, A0A1H6M7J7)
  (8S)-8-amino-7-oxononanoate + S-adenosyl-L-methionine = S-adenosyl-4-methylsulfanyl-2-oxobutanoate + (7R,8S)-7,8-diammoniononanoate [RHEA:16861]

Sub-pathway: biotin from 7,8-diaminononanoate
Step 1 of 2: dethiobiotin synthase (EC 6.3.3.3). Genes: bioD (SAMN05660691_02503, A0A1H6M763)
  (7R,8S)-7,8-diammoniononanoate + CO2 + ATP = (4R,5S)-dethiobiotin + ADP + phosphate + 3 H(+) [RHEA:15805]
Step 2 of 2: biotin synthase (EC 2.8.1.6). Genes: bioB (SAMN05660691_02506, A0A1H6M779)
  (4R,5S)-dethiobiotin + (sulfur carrier)-SH + 2 reduced [2Fe-2S]-[ferredoxin] + 2 S-adenosyl-L-methionine = (sulfur carrier)-H + biotin + 2 5'-deoxyadenosine + 2 L-methionine + 2 oxidized [2Fe-2S]-[ferredoxin] [RHEA:22060]

Not placed at a step:
Member: pimeloyl-[acyl-carrier protein] methyl ester esterase (EC 3.1.1.85). Genes: bioH (SAMN05660691_03089, A0A1H6MS77)
  6-carboxyhexanoyl-[ACP] methyl ester + H2O = 6-carboxyhexanoyl-[ACP] + methanol + H(+) [RHEA:42700]
